Glycolysis in Seleniivibrio woodruffii

Class: Carbohydrate degradation. Proteins placed by automatic annotation (unreviewed entries).

Sub-pathway: D-glyceraldehyde 3-phosphate and glycerone phosphate from D-glucose
Step 2 of 4: glucose-6-phosphate isomerase (EC 5.3.1.9). Genes: pgi (C8D98_1748, A0A4R1KCI0)
  alpha-D-glucose 6-phosphate = beta-D-fructose 6-phosphate [RHEA:11816]
Step 3 of 4: 6-phosphofructokinase (EC 2.7.1.11). Genes: pfkA (C8D98_1855, A0A4R1K9E4)
  beta-D-fructose 6-phosphate + ATP = beta-D-fructose 1,6-bisphosphate + ADP + H(+) [RHEA:16109]

Sub-pathway: D-glyceraldehyde 3-phosphate from glycerone phosphate
Step 1 of 1: triose-phosphate isomerase (EC 5.3.1.1). Genes: tpiA (C8D98_0295, A0A4R1KET5)
  D-glyceraldehyde 3-phosphate = dihydroxyacetone phosphate [RHEA:18585]

Sub-pathway: pyruvate from D-glyceraldehyde 3-phosphate
Step 2 of 5: phosphoglycerate kinase (EC 2.7.2.3). Genes: pgk (C8D98_0353, A0A4R1KCH2)
  (2R)-3-phosphoglycerate + ATP = (2R)-3-phospho-glyceroyl phosphate + ADP [RHEA:14801]
Step 3 of 5: phosphoglycerate mutase (2,3-diphosphoglycerate-dependent) (EC 5.4.2.11); phosphoglycerate mutase (2,3-diphosphoglycerate-independent) (EC 5.4.2.12). Genes: gpmI (C8D98_0349, A0A4R1KCY3)
  (2R)-2-phosphoglycerate = (2R)-3-phosphoglycerate [RHEA:15901]
Step 4 of 5: phosphopyruvate hydratase (EC 4.2.1.11). Genes: eno (C8D98_1159, A0A4R1KGZ3)
  (2R)-2-phosphoglycerate = phosphoenolpyruvate + H2O [RHEA:10164]
Step 5 of 5: pyruvate kinase (EC 2.7.1.40). Genes: C8D98_1304 (A0A4V2PS29)
  pyruvate + ATP = phosphoenolpyruvate + ADP + H(+) [RHEA:18157]
